# Brucella abortus 179961

Carbohydrate-active enzymes of this genome, by CAZy family (locus or protein name [GenBank protein]).
Taxonomy ID: 235
Lineage: cellular organisms; Bacteria; Pseudomonadati; Pseudomonadota; Alphaproteobacteria; Hyphomicrobiales; Brucellaceae; Brucella/Ochrobactrum group; Brucella; Brucella melitensis group
Glycoside Hydrolases (GH) in 17 proteins; GlycosylTransferases (GT) in 21 proteins; Carbohydrate Esterases (CE) in 3 proteins; Carbohydrate-Binding Modules (CBM) in 2 proteins

GH3
  NBW24_08625 (NagZ) [URR87592.1]
GH23
  NBW24_05965 [URR87135.1]
  NBW24_09730 [URR89147.1]
  NBW24_02160 [URR88447.1]
GH25
  NBW24_15760 [URR89425.1]
  NBW24_05945 [URR87132.1]
GH26
  NBW24_15480 [URR89378.1]
GH73
  NBW24_00175 [URR88111.1]
GH102
  NBW24_03010 [URR88597.1]
GH103
  NBW24_12570 [URR89825.1]
  NBW24_02335 [URR88479.1]
  NBW24_05940 [URR87131.1]
GH108
  NBW24_08735 [URR87610.1]
  NBW24_08120 [URR87514.1]
GHnc
  NBW24_12565 [URR89824.1]
  NBW24_07060 [URR87324.1]
  NBW24_11935 [URR89709.1]
GT2
  NBW24_12735 [URR89856.1]
  NBW24_08365 [URR87545.1]
  NBW24_12870 [URR89882.1]
GT4
  NBW24_09080 (fragment) [URR87671.1]
  NBW24_08130 [URR87516.1]
  NBW24_10240 [URR87869.1]
  NBW24_05675 [URR89050.1]
  NBW24_10295 [URR89153.1]
GT19
  NBW24_07310 (LpxB) [URR87371.1]
GT25
  NBW24_05215 [URR88970.1]
GT25+GT121
  NBW24_09870 [URR89149.1]
GT28
  NBW24_06020 (MurG) [URR87144.1]
GT30
  NBW24_13225 (WaaA) [URR89941.1]
GT32
  NBW24_07480 (fragment) [URR87405.1]
GT51
  NBW24_10030 [URR87832.1]
  NBW24_04420 (MtgA) [URR88836.1]
  NBW24_08450 [URR87560.1]
GT119
  NBW24_06015 (FtsW) [URR87143.1]
GTnc
  NBW24_08135 [URR87517.1]
  NBW24_10985 (fragment) [URR87984.1]
CE4
  NBW24_11180 (PuuE) [URR88017.1]
CE9
  NBW24_13765 (NagA) [URR90037.1]
CE11
  NBW24_06055 (LpxC) [URR87149.1]
CBM50
  NBW24_10745 [URR87944.1]
  NBW24_08580 [URR87583.1]